Reactions with no subsystem in Saccharomyces cerevisiae S288C (part 25 of 34)
Subsystem of ecMitoYeast_batch (mitoYeast-GEM), a genome-scale metabolic model of Saccharomyces cerevisiae S288C. It holds 4698 reactions and 1182 genes.

3226. phosphatidate transport (r_4057)
   phosphatidate backbone [endoplasmic reticulum membrane] => phosphatidate backbone [cytoplasm]

3227. phosphatidate (1-16:0, 2-16:1) transport, cell envelope-ER membrane (reversible) (r_3903_REV)
   phosphatidate (1-16:0, 2-16:1) [endoplasmic reticulum membrane] => phosphatidate (1-16:0, 2-16:1) [cell envelope]

3228. phosphatidate (1-16:0, 2-16:1) transport, cell envelope-ER membrane (r_3903)
   phosphatidate (1-16:0, 2-16:1) [cell envelope] => phosphatidate (1-16:0, 2-16:1) [endoplasmic reticulum membrane]

3229. DGPP phosphatase (1-16:1, 2-16:1), Golgi membrane (No1) (r_3233No1)
   H2O [Golgi membrane] + 1,2-diacylglycerol 3-diphosphate (1-16:1, 2-16:1) [Golgi membrane] + 2.4002e-05 holo_prot_Q04396 [cytoplasm] => phosphate [Golgi membrane] + phosphatidate (1-16:1, 2-16:1) [Golgi membrane] + H+ [Golgi membrane]
   Genes: LPP1 [YDR503C]

3230. PA kinase (1-16:1, 2-16:1), Golgi membrane (r_3333)
   phosphatidate (1-16:1, 2-16:1) + ATP => ADP + 1,2-diacylglycerol 3-diphosphate (1-16:1, 2-16:1)  (Golgi membrane)

3231. PA kinase (1-16:1, 2-16:1), Golgi membrane (reversible) (r_3333_REV)
   ADP + 1,2-diacylglycerol 3-diphosphate (1-16:1, 2-16:1) => phosphatidate (1-16:1, 2-16:1) + ATP  (Golgi membrane)

3232. phosphatidate (1-16:1, 2-16:1) transport, ER membrane-Golgi membrane (reversible) (r_3798_REV)
   phosphatidate (1-16:1, 2-16:1) [Golgi membrane] => phosphatidate (1-16:1, 2-16:1) [endoplasmic reticulum membrane]

3233. phosphatidate (1-16:1, 2-16:1) transport, ER membrane-mitochondrial membrane (r_3760)
   phosphatidate (1-16:1, 2-16:1) [endoplasmic reticulum membrane] => phosphatidate (1-16:1, 2-16:1) [mitochondrial membrane]

3234. phosphatidate (1-16:1, 2-16:1) transport, ER membrane-mitochondrial membrane (reversible) (r_3760_REV)
   phosphatidate (1-16:1, 2-16:1) [mitochondrial membrane] => phosphatidate (1-16:1, 2-16:1) [endoplasmic reticulum membrane]

3235. phosphatidate (1-16:1, 2-16:1) transport, ER membrane-Golgi membrane (r_3798)
   phosphatidate (1-16:1, 2-16:1) [endoplasmic reticulum membrane] => phosphatidate (1-16:1, 2-16:1) [Golgi membrane]

3236. phosphatidate (1-16:1, 2-16:1) transport, ER membrane-vacuolar membrane (r_3830)
   phosphatidate (1-16:1, 2-16:1) [endoplasmic reticulum membrane] => phosphatidate (1-16:1, 2-16:1) [vacuolar membrane]

3237. PA kinase (1-16:1, 2-16:1), vacuolar membrane (r_3341)
   phosphatidate (1-16:1, 2-16:1) + ATP => ADP + 1,2-diacylglycerol 3-diphosphate (1-16:1, 2-16:1)  (vacuolar membrane)

3238. PA kinase (1-16:1, 2-16:1), vacuolar membrane (reversible) (r_3341_REV)
   ADP + 1,2-diacylglycerol 3-diphosphate (1-16:1, 2-16:1) => phosphatidate (1-16:1, 2-16:1) + ATP  (vacuolar membrane)

3239. phosphatidate (1-16:1, 2-16:1) transport, ER membrane-vacuolar membrane (reversible) (r_3830_REV)
   phosphatidate (1-16:1, 2-16:1) [vacuolar membrane] => phosphatidate (1-16:1, 2-16:1) [endoplasmic reticulum membrane]

3240. phosphatidate (1-16:1, 2-16:1) [endoplasmic reticulum membrane] SLIME rxn (r_4082)
   phosphatidate (1-16:1, 2-16:1) [endoplasmic reticulum membrane] => 0.64487 phosphatidate backbone [endoplasmic reticulum membrane] + 0.508826 C16:1 chain [cytoplasm]

3241. phosphatidate (1-16:1, 2-16:1) transport, cell envelope-ER membrane (reversible) (r_3904_REV)
   phosphatidate (1-16:1, 2-16:1) [endoplasmic reticulum membrane] => phosphatidate (1-16:1, 2-16:1) [cell envelope]

3242. phosphatidate (1-16:1, 2-16:1) transport, cell envelope-ER membrane (r_3904)
   phosphatidate (1-16:1, 2-16:1) [cell envelope] => phosphatidate (1-16:1, 2-16:1) [endoplasmic reticulum membrane]

3243. DGPP phosphatase (1-18:0, 2-16:1), Golgi membrane (No1) (r_3234No1)
   H2O [Golgi membrane] + 1,2-diacylglycerol 3-diphosphate (1-18:0, 2-16:1) [Golgi membrane] + 2.4002e-05 holo_prot_Q04396 [cytoplasm] => phosphate [Golgi membrane] + phosphatidate (1-18:0, 2-16:1) [Golgi membrane] + H+ [Golgi membrane]
   Genes: LPP1 [YDR503C]

3244. PA kinase (1-18:0, 2-16:1), Golgi membrane (r_3334)
   phosphatidate (1-18:0, 2-16:1) + ATP => ADP + 1,2-diacylglycerol 3-diphosphate (1-18:0, 2-16:1)  (Golgi membrane)

3245. PA kinase (1-18:0, 2-16:1), Golgi membrane (reversible) (r_3334_REV)
   ADP + 1,2-diacylglycerol 3-diphosphate (1-18:0, 2-16:1) => phosphatidate (1-18:0, 2-16:1) + ATP  (Golgi membrane)

3246. phosphatidate (1-18:0, 2-16:1) transport, ER membrane-Golgi membrane (reversible) (r_3799_REV)
   phosphatidate (1-18:0, 2-16:1) [Golgi membrane] => phosphatidate (1-18:0, 2-16:1) [endoplasmic reticulum membrane]

3247. phosphatidate (1-18:0, 2-16:1) transport, ER membrane-mitochondrial membrane (r_3761)
   phosphatidate (1-18:0, 2-16:1) [endoplasmic reticulum membrane] => phosphatidate (1-18:0, 2-16:1) [mitochondrial membrane]

3248. phosphatidate (1-18:0, 2-16:1) transport, ER membrane-mitochondrial membrane (reversible) (r_3761_REV)
   phosphatidate (1-18:0, 2-16:1) [mitochondrial membrane] => phosphatidate (1-18:0, 2-16:1) [endoplasmic reticulum membrane]

3249. phosphatidate (1-18:0, 2-16:1) transport, ER membrane-Golgi membrane (r_3799)
   phosphatidate (1-18:0, 2-16:1) [endoplasmic reticulum membrane] => phosphatidate (1-18:0, 2-16:1) [Golgi membrane]

3250. phosphatidate (1-18:0, 2-16:1) transport, ER membrane-vacuolar membrane (r_3831)
   phosphatidate (1-18:0, 2-16:1) [endoplasmic reticulum membrane] => phosphatidate (1-18:0, 2-16:1) [vacuolar membrane]

3251. PA kinase (1-18:0, 2-16:1), vacuolar membrane (r_3342)
   phosphatidate (1-18:0, 2-16:1) + ATP => ADP + 1,2-diacylglycerol 3-diphosphate (1-18:0, 2-16:1)  (vacuolar membrane)

3252. PA kinase (1-18:0, 2-16:1), vacuolar membrane (reversible) (r_3342_REV)
   ADP + 1,2-diacylglycerol 3-diphosphate (1-18:0, 2-16:1) => phosphatidate (1-18:0, 2-16:1) + ATP  (vacuolar membrane)

3253. phosphatidate (1-18:0, 2-16:1) transport, ER membrane-vacuolar membrane (reversible) (r_3831_REV)
   phosphatidate (1-18:0, 2-16:1) [vacuolar membrane] => phosphatidate (1-18:0, 2-16:1) [endoplasmic reticulum membrane]

3254. phosphatidate (1-18:0, 2-16:1) [endoplasmic reticulum membrane] SLIME rxn (r_4084)
   phosphatidate (1-18:0, 2-16:1) [endoplasmic reticulum membrane] => 0.67494 phosphatidate backbone [endoplasmic reticulum membrane] + 0.254413 C16:1 chain [cytoplasm] + 0.284483 C18:0 chain [cytoplasm]

3255. phosphatidate (1-18:0, 2-16:1) transport, cell envelope-ER membrane (reversible) (r_3905_REV)
   phosphatidate (1-18:0, 2-16:1) [endoplasmic reticulum membrane] => phosphatidate (1-18:0, 2-16:1) [cell envelope]

3256. phosphatidate (1-18:0, 2-16:1) transport, cell envelope-ER membrane (r_3905)
   phosphatidate (1-18:0, 2-16:1) [cell envelope] => phosphatidate (1-18:0, 2-16:1) [endoplasmic reticulum membrane]

3257. DGPP phosphatase (1-18:1, 2-16:1), Golgi membrane (No1) (r_3235No1)
   H2O [Golgi membrane] + 1,2-diacylglycerol 3-diphosphate (1-18:1, 2-16:1) [Golgi membrane] + 2.4002e-05 holo_prot_Q04396 [cytoplasm] => phosphate [Golgi membrane] + phosphatidate (1-18:1, 2-16:1) [Golgi membrane] + H+ [Golgi membrane]
   Genes: LPP1 [YDR503C]

3258. PA kinase (1-18:1, 2-16:1), Golgi membrane (r_3335)
   phosphatidate (1-18:1, 2-16:1) + ATP => ADP + 1,2-diacylglycerol 3-diphosphate (1-18:1, 2-16:1)  (Golgi membrane)

3259. PA kinase (1-18:1, 2-16:1), Golgi membrane (reversible) (r_3335_REV)
   ADP + 1,2-diacylglycerol 3-diphosphate (1-18:1, 2-16:1) => phosphatidate (1-18:1, 2-16:1) + ATP  (Golgi membrane)

3260. phosphatidate (1-18:1, 2-16:1) transport, ER membrane-Golgi membrane (reversible) (r_3800_REV)
   phosphatidate (1-18:1, 2-16:1) [Golgi membrane] => phosphatidate (1-18:1, 2-16:1) [endoplasmic reticulum membrane]

3261. phosphatidate (1-18:1, 2-16:1) transport, ER membrane-mitochondrial membrane (r_3762)
   phosphatidate (1-18:1, 2-16:1) [endoplasmic reticulum membrane] => phosphatidate (1-18:1, 2-16:1) [mitochondrial membrane]

3262. phosphatidate (1-18:1, 2-16:1) transport, ER membrane-mitochondrial membrane (reversible) (r_3762_REV)
   phosphatidate (1-18:1, 2-16:1) [mitochondrial membrane] => phosphatidate (1-18:1, 2-16:1) [endoplasmic reticulum membrane]

3263. phosphatidate (1-18:1, 2-16:1) transport, ER membrane-Golgi membrane (r_3800)
   phosphatidate (1-18:1, 2-16:1) [endoplasmic reticulum membrane] => phosphatidate (1-18:1, 2-16:1) [Golgi membrane]

3264. phosphatidate (1-18:1, 2-16:1) transport, ER membrane-vacuolar membrane (r_3832)
   phosphatidate (1-18:1, 2-16:1) [endoplasmic reticulum membrane] => phosphatidate (1-18:1, 2-16:1) [vacuolar membrane]

3265. PA kinase (1-18:1, 2-16:1), vacuolar membrane (r_3343)
   phosphatidate (1-18:1, 2-16:1) + ATP => ADP + 1,2-diacylglycerol 3-diphosphate (1-18:1, 2-16:1)  (vacuolar membrane)

3266. PA kinase (1-18:1, 2-16:1), vacuolar membrane (reversible) (r_3343_REV)
   ADP + 1,2-diacylglycerol 3-diphosphate (1-18:1, 2-16:1) => phosphatidate (1-18:1, 2-16:1) + ATP  (vacuolar membrane)

3267. phosphatidate (1-18:1, 2-16:1) transport, ER membrane-vacuolar membrane (reversible) (r_3832_REV)
   phosphatidate (1-18:1, 2-16:1) [vacuolar membrane] => phosphatidate (1-18:1, 2-16:1) [endoplasmic reticulum membrane]

3268. phosphatidate (1-18:1, 2-16:1) [endoplasmic reticulum membrane] SLIME rxn (r_4086)
   phosphatidate (1-18:1, 2-16:1) [endoplasmic reticulum membrane] => 0.672924 phosphatidate backbone [endoplasmic reticulum membrane] + 0.254413 C16:1 chain [cytoplasm] + 0.282467 C18:1 chain [cytoplasm]

3269. phosphatidate (1-18:1, 2-16:1) transport, cell envelope-ER membrane (reversible) (r_3906_REV)
   phosphatidate (1-18:1, 2-16:1) [endoplasmic reticulum membrane] => phosphatidate (1-18:1, 2-16:1) [cell envelope]

3270. phosphatidate (1-18:1, 2-16:1) transport, cell envelope-ER membrane (r_3906)
   phosphatidate (1-18:1, 2-16:1) [cell envelope] => phosphatidate (1-18:1, 2-16:1) [endoplasmic reticulum membrane]

3271. DGPP phosphatase (1-16:0, 2-18:1), Golgi membrane (No1) (r_3236No1)
   H2O [Golgi membrane] + 1,2-diacylglycerol 3-diphosphate (1-16:0, 2-18:1) [Golgi membrane] + 2.4002e-05 holo_prot_Q04396 [cytoplasm] => phosphate [Golgi membrane] + phosphatidate (1-16:0, 2-18:1) [Golgi membrane] + H+ [Golgi membrane]
   Genes: LPP1 [YDR503C]

3272. PA kinase (1-16:0, 2-18:1), Golgi membrane (r_3336)
   phosphatidate (1-16:0, 2-18:1) + ATP => ADP + 1,2-diacylglycerol 3-diphosphate (1-16:0, 2-18:1)  (Golgi membrane)

3273. PA kinase (1-16:0, 2-18:1), Golgi membrane (reversible) (r_3336_REV)
   ADP + 1,2-diacylglycerol 3-diphosphate (1-16:0, 2-18:1) => phosphatidate (1-16:0, 2-18:1) + ATP  (Golgi membrane)

3274. phosphatidate (1-16:0, 2-18:1) transport, ER membrane-Golgi membrane (reversible) (r_3801_REV)
   phosphatidate (1-16:0, 2-18:1) [Golgi membrane] => phosphatidate (1-16:0, 2-18:1) [endoplasmic reticulum membrane]

3275. phosphatidate (1-16:0, 2-18:1) transport, ER membrane-mitochondrial membrane (r_3763)
   phosphatidate (1-16:0, 2-18:1) [endoplasmic reticulum membrane] => phosphatidate (1-16:0, 2-18:1) [mitochondrial membrane]

3276. phosphatidate (1-16:0, 2-18:1) transport, ER membrane-mitochondrial membrane (reversible) (r_3763_REV)
   phosphatidate (1-16:0, 2-18:1) [mitochondrial membrane] => phosphatidate (1-16:0, 2-18:1) [endoplasmic reticulum membrane]

3277. phosphatidate (1-16:0, 2-18:1) transport, ER membrane-Golgi membrane (r_3801)
   phosphatidate (1-16:0, 2-18:1) [endoplasmic reticulum membrane] => phosphatidate (1-16:0, 2-18:1) [Golgi membrane]

3278. phosphatidate (1-16:0, 2-18:1) transport, ER membrane-vacuolar membrane (r_3833)
   phosphatidate (1-16:0, 2-18:1) [endoplasmic reticulum membrane] => phosphatidate (1-16:0, 2-18:1) [vacuolar membrane]

3279. PA kinase (1-16:0, 2-18:1), vacuolar membrane (r_3344)
   phosphatidate (1-16:0, 2-18:1) + ATP => ADP + 1,2-diacylglycerol 3-diphosphate (1-16:0, 2-18:1)  (vacuolar membrane)

3280. PA kinase (1-16:0, 2-18:1), vacuolar membrane (reversible) (r_3344_REV)
   ADP + 1,2-diacylglycerol 3-diphosphate (1-16:0, 2-18:1) => phosphatidate (1-16:0, 2-18:1) + ATP  (vacuolar membrane)

3281. phosphatidate (1-16:0, 2-18:1) transport, ER membrane-vacuolar membrane (reversible) (r_3833_REV)
   phosphatidate (1-16:0, 2-18:1) [vacuolar membrane] => phosphatidate (1-16:0, 2-18:1) [endoplasmic reticulum membrane]

3282. phosphatidate (1-16:0, 2-18:1) [endoplasmic reticulum membrane] SLIME rxn (r_4081)
   phosphatidate (1-16:0, 2-18:1) [endoplasmic reticulum membrane] => 0.67494 phosphatidate backbone [endoplasmic reticulum membrane] + 0.256429 C16:0 chain [cytoplasm] + 0.282467 C18:1 chain [cytoplasm]

3283. phosphatidate (1-16:0, 2-18:1) transport, lipid particle-ER membrane (reversible) (r_3755_REV)
   phosphatidate (1-16:0, 2-18:1) [endoplasmic reticulum membrane] => phosphatidate (1-16:0, 2-18:1) [lipid particle]

3284. phosphatidate (1-16:0, 2-18:1) transport, lipid particle-ER membrane (r_3755)
   phosphatidate (1-16:0, 2-18:1) [lipid particle] => phosphatidate (1-16:0, 2-18:1) [endoplasmic reticulum membrane]

3285. phosphatidate (1-16:0, 2-18:1) transport, cell envelope-ER membrane (reversible) (r_3907_REV)
   phosphatidate (1-16:0, 2-18:1) [endoplasmic reticulum membrane] => phosphatidate (1-16:0, 2-18:1) [cell envelope]

3286. phosphatidate (1-16:0, 2-18:1) transport, cell envelope-ER membrane (r_3907)
   phosphatidate (1-16:0, 2-18:1) [cell envelope] => phosphatidate (1-16:0, 2-18:1) [endoplasmic reticulum membrane]

3287. DGPP phosphatase (1-16:1, 2-18:1), Golgi membrane (No1) (r_3237No1)
   H2O [Golgi membrane] + 1,2-diacylglycerol 3-diphosphate (1-16:1, 2-18:1) [Golgi membrane] + 2.4002e-05 holo_prot_Q04396 [cytoplasm] => phosphate [Golgi membrane] + phosphatidate (1-16:1, 2-18:1) [Golgi membrane] + H+ [Golgi membrane]
   Genes: LPP1 [YDR503C]

3288. PA kinase (1-16:1, 2-18:1), Golgi membrane (r_3337)
   phosphatidate (1-16:1, 2-18:1) + ATP => ADP + 1,2-diacylglycerol 3-diphosphate (1-16:1, 2-18:1)  (Golgi membrane)

3289. PA kinase (1-16:1, 2-18:1), Golgi membrane (reversible) (r_3337_REV)
   ADP + 1,2-diacylglycerol 3-diphosphate (1-16:1, 2-18:1) => phosphatidate (1-16:1, 2-18:1) + ATP  (Golgi membrane)

3290. phosphatidate (1-16:1, 2-18:1) transport, ER membrane-Golgi membrane (reversible) (r_3802_REV)
   phosphatidate (1-16:1, 2-18:1) [Golgi membrane] => phosphatidate (1-16:1, 2-18:1) [endoplasmic reticulum membrane]

3291. phosphatidate (1-16:1, 2-18:1) transport, ER membrane-mitochondrial membrane (r_3764)
   phosphatidate (1-16:1, 2-18:1) [endoplasmic reticulum membrane] => phosphatidate (1-16:1, 2-18:1) [mitochondrial membrane]

3292. phosphatidate (1-16:1, 2-18:1) transport, ER membrane-mitochondrial membrane (reversible) (r_3764_REV)
   phosphatidate (1-16:1, 2-18:1) [mitochondrial membrane] => phosphatidate (1-16:1, 2-18:1) [endoplasmic reticulum membrane]

3293. phosphatidate (1-16:1, 2-18:1) transport, ER membrane-Golgi membrane (r_3802)
   phosphatidate (1-16:1, 2-18:1) [endoplasmic reticulum membrane] => phosphatidate (1-16:1, 2-18:1) [Golgi membrane]

3294. phosphatidate (1-16:1, 2-18:1) transport, ER membrane-vacuolar membrane (r_3834)
   phosphatidate (1-16:1, 2-18:1) [endoplasmic reticulum membrane] => phosphatidate (1-16:1, 2-18:1) [vacuolar membrane]

3295. PA kinase (1-16:1, 2-18:1), vacuolar membrane (r_3345)
   phosphatidate (1-16:1, 2-18:1) + ATP => ADP + 1,2-diacylglycerol 3-diphosphate (1-16:1, 2-18:1)  (vacuolar membrane)

3296. PA kinase (1-16:1, 2-18:1), vacuolar membrane (reversible) (r_3345_REV)
   ADP + 1,2-diacylglycerol 3-diphosphate (1-16:1, 2-18:1) => phosphatidate (1-16:1, 2-18:1) + ATP  (vacuolar membrane)

3297. phosphatidate (1-16:1, 2-18:1) transport, ER membrane-vacuolar membrane (reversible) (r_3834_REV)
   phosphatidate (1-16:1, 2-18:1) [vacuolar membrane] => phosphatidate (1-16:1, 2-18:1) [endoplasmic reticulum membrane]

3298. phosphatidate (1-16:1, 2-18:1) [endoplasmic reticulum membrane] SLIME rxn (r_4083)
   phosphatidate (1-16:1, 2-18:1) [endoplasmic reticulum membrane] => 0.672924 phosphatidate backbone [endoplasmic reticulum membrane] + 0.254413 C16:1 chain [cytoplasm] + 0.282467 C18:1 chain [cytoplasm]

3299. phosphatidate (1-16:1, 2-18:1) transport, lipid particle-ER membrane (reversible) (r_3756_REV)
   phosphatidate (1-16:1, 2-18:1) [endoplasmic reticulum membrane] => phosphatidate (1-16:1, 2-18:1) [lipid particle]

3300. phosphatidate (1-16:1, 2-18:1) transport, lipid particle-ER membrane (r_3756)
   phosphatidate (1-16:1, 2-18:1) [lipid particle] => phosphatidate (1-16:1, 2-18:1) [endoplasmic reticulum membrane]

3301. phosphatidate (1-16:1, 2-18:1) transport, cell envelope-ER membrane (reversible) (r_3908_REV)
   phosphatidate (1-16:1, 2-18:1) [endoplasmic reticulum membrane] => phosphatidate (1-16:1, 2-18:1) [cell envelope]

3302. phosphatidate (1-16:1, 2-18:1) transport, cell envelope-ER membrane (r_3908)
   phosphatidate (1-16:1, 2-18:1) [cell envelope] => phosphatidate (1-16:1, 2-18:1) [endoplasmic reticulum membrane]

3303. DGPP phosphatase (1-18:0, 2-18:1), Golgi membrane (No1) (r_3238No1)
   H2O [Golgi membrane] + 1,2-diacylglycerol 3-diphosphate (1-18:0, 2-18:1) [Golgi membrane] + 2.4002e-05 holo_prot_Q04396 [cytoplasm] => phosphate [Golgi membrane] + phosphatidate (1-18:0, 2-18:1) [Golgi membrane] + H+ [Golgi membrane]
   Genes: LPP1 [YDR503C]

3304. PA kinase (1-18:0, 2-18:1), Golgi membrane (r_3338)
   phosphatidate (1-18:0, 2-18:1) + ATP => ADP + 1,2-diacylglycerol 3-diphosphate (1-18:0, 2-18:1)  (Golgi membrane)

3305. PA kinase (1-18:0, 2-18:1), Golgi membrane (reversible) (r_3338_REV)
   ADP + 1,2-diacylglycerol 3-diphosphate (1-18:0, 2-18:1) => phosphatidate (1-18:0, 2-18:1) + ATP  (Golgi membrane)

3306. phosphatidate (1-18:0, 2-18:1) transport, ER membrane-Golgi membrane (reversible) (r_3803_REV)
   phosphatidate (1-18:0, 2-18:1) [Golgi membrane] => phosphatidate (1-18:0, 2-18:1) [endoplasmic reticulum membrane]

3307. phosphatidate (1-18:0, 2-18:1) transport, ER membrane-Golgi membrane (r_3803)
   phosphatidate (1-18:0, 2-18:1) [endoplasmic reticulum membrane] => phosphatidate (1-18:0, 2-18:1) [Golgi membrane]

3308. phosphatidate (1-18:0, 2-18:1) transport, ER membrane-vacuolar membrane (r_3835)
   phosphatidate (1-18:0, 2-18:1) [endoplasmic reticulum membrane] => phosphatidate (1-18:0, 2-18:1) [vacuolar membrane]

3309. PA kinase (1-18:0, 2-18:1), vacuolar membrane (r_3346)
   phosphatidate (1-18:0, 2-18:1) + ATP => ADP + 1,2-diacylglycerol 3-diphosphate (1-18:0, 2-18:1)  (vacuolar membrane)

3310. PA kinase (1-18:0, 2-18:1), vacuolar membrane (reversible) (r_3346_REV)
   ADP + 1,2-diacylglycerol 3-diphosphate (1-18:0, 2-18:1) => phosphatidate (1-18:0, 2-18:1) + ATP  (vacuolar membrane)

3311. phosphatidate (1-18:0, 2-18:1) transport, ER membrane-vacuolar membrane (reversible) (r_3835_REV)
   phosphatidate (1-18:0, 2-18:1) [vacuolar membrane] => phosphatidate (1-18:0, 2-18:1) [endoplasmic reticulum membrane]

3312. phosphatidate (1-18:0, 2-18:1) [endoplasmic reticulum membrane] SLIME rxn (r_4085)
   phosphatidate (1-18:0, 2-18:1) [endoplasmic reticulum membrane] => 0.702993 phosphatidate backbone [endoplasmic reticulum membrane] + 0.284483 C18:0 chain [cytoplasm] + 0.282467 C18:1 chain [cytoplasm]

3313. phosphatidate (1-18:0, 2-18:1) transport, lipid particle-ER membrane (reversible) (r_3757_REV)
   phosphatidate (1-18:0, 2-18:1) [endoplasmic reticulum membrane] => phosphatidate (1-18:0, 2-18:1) [lipid particle]

3314. phosphatidate (1-18:0, 2-18:1) transport, lipid particle-ER membrane (r_3757)
   phosphatidate (1-18:0, 2-18:1) [lipid particle] => phosphatidate (1-18:0, 2-18:1) [endoplasmic reticulum membrane]

3315. phosphatidate (1-18:0, 2-18:1) transport, cell envelope-ER membrane (reversible) (r_3909_REV)
   phosphatidate (1-18:0, 2-18:1) [endoplasmic reticulum membrane] => phosphatidate (1-18:0, 2-18:1) [cell envelope]

3316. phosphatidate (1-18:0, 2-18:1) transport, cell envelope-ER membrane (r_3909)
   phosphatidate (1-18:0, 2-18:1) [cell envelope] => phosphatidate (1-18:0, 2-18:1) [endoplasmic reticulum membrane]

3317. DGPP phosphatase (1-18:1, 2-18:1), Golgi membrane (No1) (r_3239No1)
   H2O [Golgi membrane] + 1,2-diacylglycerol 3-diphosphate (1-18:1, 2-18:1) [Golgi membrane] + 2.4002e-05 holo_prot_Q04396 [cytoplasm] => phosphate [Golgi membrane] + phosphatidate (1-18:1, 2-18:1) [Golgi membrane] + H+ [Golgi membrane]
   Genes: LPP1 [YDR503C]

3318. PA kinase (1-18:1, 2-18:1), Golgi membrane (r_3339)
   phosphatidate (1-18:1, 2-18:1) + ATP => ADP + 1,2-diacylglycerol 3-diphosphate (1-18:1, 2-18:1)  (Golgi membrane)

3319. PA kinase (1-18:1, 2-18:1), Golgi membrane (reversible) (r_3339_REV)
   ADP + 1,2-diacylglycerol 3-diphosphate (1-18:1, 2-18:1) => phosphatidate (1-18:1, 2-18:1) + ATP  (Golgi membrane)

3320. phosphatidate (1-18:1, 2-18:1) transport, ER membrane-Golgi membrane (reversible) (r_3804_REV)
   phosphatidate (1-18:1, 2-18:1) [Golgi membrane] => phosphatidate (1-18:1, 2-18:1) [endoplasmic reticulum membrane]

3321. phosphatidate (1-18:1, 2-18:1) transport, ER membrane-Golgi membrane (r_3804)
   phosphatidate (1-18:1, 2-18:1) [endoplasmic reticulum membrane] => phosphatidate (1-18:1, 2-18:1) [Golgi membrane]

3322. phosphatidate (1-18:1, 2-18:1) transport, ER membrane-vacuolar membrane (r_3836)
   phosphatidate (1-18:1, 2-18:1) [endoplasmic reticulum membrane] => phosphatidate (1-18:1, 2-18:1) [vacuolar membrane]

3323. PA kinase (1-18:1, 2-18:1), vacuolar membrane (r_3347)
   phosphatidate (1-18:1, 2-18:1) + ATP => ADP + 1,2-diacylglycerol 3-diphosphate (1-18:1, 2-18:1)  (vacuolar membrane)

3324. PA kinase (1-18:1, 2-18:1), vacuolar membrane (reversible) (r_3347_REV)
   ADP + 1,2-diacylglycerol 3-diphosphate (1-18:1, 2-18:1) => phosphatidate (1-18:1, 2-18:1) + ATP  (vacuolar membrane)

3325. phosphatidate (1-18:1, 2-18:1) transport, ER membrane-vacuolar membrane (reversible) (r_3836_REV)
   phosphatidate (1-18:1, 2-18:1) [vacuolar membrane] => phosphatidate (1-18:1, 2-18:1) [endoplasmic reticulum membrane]

3326. phosphatidate (1-18:1, 2-18:1) [endoplasmic reticulum membrane] SLIME rxn (r_4087)
   phosphatidate (1-18:1, 2-18:1) [endoplasmic reticulum membrane] => 0.700978 phosphatidate backbone [endoplasmic reticulum membrane] + 0.564934 C18:1 chain [cytoplasm]

3327. phosphatidate (1-18:1, 2-18:1) transport, lipid particle-ER membrane (reversible) (r_3758_REV)
   phosphatidate (1-18:1, 2-18:1) [endoplasmic reticulum membrane] => phosphatidate (1-18:1, 2-18:1) [lipid particle]

3328. phosphatidate (1-18:1, 2-18:1) transport, lipid particle-ER membrane (r_3758)
   phosphatidate (1-18:1, 2-18:1) [lipid particle] => phosphatidate (1-18:1, 2-18:1) [endoplasmic reticulum membrane]

3329. phosphatidate (1-18:1, 2-18:1) transport, cell envelope-ER membrane (reversible) (r_3910_REV)
   phosphatidate (1-18:1, 2-18:1) [endoplasmic reticulum membrane] => phosphatidate (1-18:1, 2-18:1) [cell envelope]

3330. phosphatidate (1-18:1, 2-18:1) transport, cell envelope-ER membrane (r_3910)
   phosphatidate (1-18:1, 2-18:1) [cell envelope] => phosphatidate (1-18:1, 2-18:1) [endoplasmic reticulum membrane]

3331. lysoPA phosphatase (16:0), Golgi membrane (No1) (r_3248No1)
   H2O [Golgi membrane] + 1-acyl-sn-glycerol 3-phosphate (16:0) [Golgi membrane] + 2.4002e-05 holo_prot_Q04396 [cytoplasm] => phosphate [Golgi membrane] + 1-monoglyceride (16:0) [Golgi membrane]
   Genes: LPP1 [YDR503C]

3332. lysoPA phosphatase (16:1), Golgi membrane (No1) (r_3249No1)
   H2O [Golgi membrane] + 1-acyl-sn-glycerol 3-phosphate (16:1) [Golgi membrane] + 2.4002e-05 holo_prot_Q04396 [cytoplasm] => phosphate [Golgi membrane] + 1-monoglyceride (16:1) [Golgi membrane]
   Genes: LPP1 [YDR503C]

3333. lysoPA phosphatase (18:0), Golgi membrane (No1) (r_3250No1)
   H2O [Golgi membrane] + 1-acyl-sn-glycerol 3-phosphate (18:0) [Golgi membrane] + 2.4002e-05 holo_prot_Q04396 [cytoplasm] => phosphate [Golgi membrane] + 1-monoglyceride (18:0) [Golgi membrane]
   Genes: LPP1 [YDR503C]

3334. lysoPA phosphatase (18:1), Golgi membrane (No1) (r_3251No1)
   H2O [Golgi membrane] + 1-acyl-sn-glycerol 3-phosphate (18:1) [Golgi membrane] + 2.4002e-05 holo_prot_Q04396 [cytoplasm] => phosphate [Golgi membrane] + 1-monoglyceride (18:1) [Golgi membrane]
   Genes: LPP1 [YDR503C]

3335. draw_prot_Q04409
   55.9203 prot_pool => holo_prot_Q04409  (cytoplasm)
   Genes: EMI2 [YDR516C]

3336. draw_prot_Q04430
   40.9027 prot_pool => holo_prot_Q04430  (cytoplasm)
   Genes: CAB1 [YDR531W]

3337. draw_prot_Q04432
   25.6695 prot_pool => holo_prot_Q04432  (cytoplasm)
   Genes: HSP31 [YDR533C]

3338. draw_prot_Q04458
   59.9783 prot_pool => holo_prot_Q04458  (cytoplasm)
   Genes: HFD1 [YMR110C]

3339. holo_prot_Q04458 translocation
   holo_prot_Q04458 [cytoplasm] => holo_prot_Q04458 [mitochondrial outer membrane]

3340. D-Glyceraldehyde:NAD+ oxidoreductase (No1) (r_4291No1)
   D-glyceraldehyde + H2O + NAD + 4.1152e-06 holo_prot_Q04458 => 2 H+ + NADH + D-Glycerate  (cytoplasm)
   Genes: HFD1 [YMR110C]

3341. D-Glyceraldehyde:NAD+ oxidoreductase (reversible) (No1) (r_4291_REVNo1)
   2 H+ + NADH + D-Glycerate + 1.1574e-06 holo_prot_Q04458 => D-glyceraldehyde + H2O + NAD  (cytoplasm)
   Genes: HFD1 [YMR110C]

3342. Indole-3-acetaldehyde:NAD+ oxidoreductase (No1) (r_4294No1)
   H2O + indol-3-ylacetaldehyde + NAD + 4.1152e-06 holo_prot_Q04458 => 2 H+ + indole-3-acetate + NADH  (cytoplasm)
   Genes: HFD1 [YMR110C]

3343. 2-Propyn-1-al:NAD+ oxidoreductase (No1) (r_4295No1)
   H2O + NAD + 2-Propynal + 4.1152e-06 holo_prot_Q04458 => 2 H+ + NADH + Propynoate  (cytoplasm)
   Genes: HFD1 [YMR110C]

3344. 2-Propyn-1-al:NAD+ oxidoreductase (reversible) (No1) (r_4295_REVNo1)
   2 H+ + NADH + Propynoate + 1.1574e-06 holo_prot_Q04458 => H2O + NAD + 2-Propynal  (cytoplasm)
   Genes: HFD1 [YMR110C]

3345. D-Glucuronolactone:NAD+ oxidoreductase (No1) (r_4296No1)
   2 H2O + NAD + D-Glucuronolactone + 4.1152e-06 holo_prot_Q04458 => 3 H+ + NADH + D-Glucarate  (cytoplasm)
   Genes: HFD1 [YMR110C]

3346. D-Glucuronolactone:NAD+ oxidoreductase (reversible) (No1) (r_4296_REVNo1)
   3 H+ + NADH + D-Glucarate + 1.1574e-06 holo_prot_Q04458 => 2 H2O + NAD + D-Glucuronolactone  (cytoplasm)
   Genes: HFD1 [YMR110C]

3347. 4-Trimethylammoniobutanal:NAD+ 1-oxidoreductase; 4-Trimethylammoniobutanal:NAD+ oxidoreductase (No1) (r_4297No1)
   H2O + NAD + 4-Trimethylammoniobutanal + 4.1152e-06 holo_prot_Q04458 => H+ + NADH + 4-Trimethylammoniobutanoate  (cytoplasm)
   Genes: HFD1 [YMR110C]

3348. 4-Trimethylammoniobutanal:NAD+ 1-oxidoreductase; 4-Trimethylammoniobutanal:NAD+ oxidoreductase (reversible) (No1) (r_4297_REVNo1)
   H+ + NADH + 4-Trimethylammoniobutanoate + 1.1574e-06 holo_prot_Q04458 => H2O + NAD + 4-Trimethylammoniobutanal  (cytoplasm)
   Genes: HFD1 [YMR110C]

3349. (S)-Methylmalonate semialdehyde:NAD+ oxidoreductase (No1) (r_4298No1)
   H2O + NAD + (S)-Methylmalonate semialdehyde + 4.1152e-06 holo_prot_Q04458 => 2 H+ + NADH + Methylmalonate  (cytoplasm)
   Genes: HFD1 [YMR110C]

3350. (S)-Methylmalonate semialdehyde:NAD+ oxidoreductase (reversible) (No1) (r_4298_REVNo1)
   2 H+ + NADH + Methylmalonate + 1.1574e-06 holo_prot_Q04458 => H2O + NAD + (S)-Methylmalonate semialdehyde  (cytoplasm)
   Genes: HFD1 [YMR110C]

3351. Imidazole acetaldehyde:NAD+ oxidoreductase (No1) (r_4299No1)
   H2O + NAD + Imidazole-4-acetaldehyde + 4.1152e-06 holo_prot_Q04458 => H+ + NADH + Imidazole-4-acetate  (cytoplasm)
   Genes: HFD1 [YMR110C]

3352. Imidazole acetaldehyde:NAD+ oxidoreductase (reversible) (No1) (r_4299_REVNo1)
   H+ + NADH + Imidazole-4-acetate + 1.1574e-06 holo_prot_Q04458 => H2O + NAD + Imidazole-4-acetaldehyde  (cytoplasm)
   Genes: HFD1 [YMR110C]

3353. 3alpha,7alpha-Dihydroxy-5beta-cholestan-26-al:NAD+ oxidoreductase (No1) (r_4300No1)
   H2O + NAD + 3alpha,7alpha-Dihydroxy-5beta-cholestan-26-al + 4.1152e-06 holo_prot_Q04458 => 2 H+ + NADH + 3alpha,7alpha-Dihydroxy-5beta-cholestanate  (cytoplasm)
   Genes: HFD1 [YMR110C]

3354. 3alpha,7alpha-Dihydroxy-5beta-cholestan-26-al:NAD+ oxidoreductase (reversible) (No1) (r_4300_REVNo1)
   2 H+ + NADH + 3alpha,7alpha-Dihydroxy-5beta-cholestanate + 1.1574e-06 holo_prot_Q04458 => H2O + NAD + 3alpha,7alpha-Dihydroxy-5beta-cholestan-26-al  (cytoplasm)
   Genes: HFD1 [YMR110C]

3355. 5-Hydroxyindoleacetaldehyde:NAD+ oxidoreductase (No1) (r_4301No1)
   H2O + NAD + 5-Hydroxyindoleacetaldehyde + 4.1152e-06 holo_prot_Q04458 => H+ + NADH + 5-Hydroxyindoleacetate  (cytoplasm)
   Genes: HFD1 [YMR110C]

3356. 5-Hydroxyindoleacetaldehyde:NAD+ oxidoreductase (reversible) (No1) (r_4301_REVNo1)
   H+ + NADH + 5-Hydroxyindoleacetate + 1.1574e-06 holo_prot_Q04458 => H2O + NAD + 5-Hydroxyindoleacetaldehyde  (cytoplasm)
   Genes: HFD1 [YMR110C]

3357. N4-Acetylaminobutanal:NAD+ oxidoreductase (No1) (r_4302No1)
   H2O + NAD + N4-Acetylaminobutanal + 4.1152e-06 holo_prot_Q04458 => 2 H+ + NADH + 4-Acetamidobutanoate  (cytoplasm)
   Genes: HFD1 [YMR110C]

3358. N4-Acetylaminobutanal:NAD+ oxidoreductase (reversible) (No1) (r_4302_REVNo1)
   2 H+ + NADH + 4-Acetamidobutanoate + 1.1574e-06 holo_prot_Q04458 => H2O + NAD + N4-Acetylaminobutanal  (cytoplasm)
   Genes: HFD1 [YMR110C]

3359. Fatty aldehyde dehydrogenase HFD1 (EC 1.2.1.3) (No1) (r_4303No1)
   H2O + trans-3-Chloroallyl aldehyde + 4.1152e-06 holo_prot_Q04458 => 2 H+ + trans-3-Chloroacrylic acid  (cytoplasm)
   Genes: HFD1 [YMR110C]

3360. Fatty aldehyde dehydrogenase HFD1 (EC 1.2.1.3) (reversible) (No1) (r_4303_REVNo1)
   2 H+ + trans-3-Chloroacrylic acid + 4.1152e-06 holo_prot_Q04458 => H2O + trans-3-Chloroallyl aldehyde  (cytoplasm)
   Genes: HFD1 [YMR110C]

3361. Fatty aldehyde dehydrogenase HFD1 (EC 1.2.1.3) (No1) (r_4304No1)
   H2O + cis-3-Chloroallyl aldehyde + 4.1152e-06 holo_prot_Q04458 => 2 H+ + cis-3-Chloroacrylic acid  (cytoplasm)
   Genes: HFD1 [YMR110C]

3362. Fatty aldehyde dehydrogenase HFD1 (EC 1.2.1.3) (reversible) (No1) (r_4304_REVNo1)
   2 H+ + cis-3-Chloroacrylic acid + 4.1152e-06 holo_prot_Q04458 => H2O + cis-3-Chloroallyl aldehyde  (cytoplasm)
   Genes: HFD1 [YMR110C]

3363. Chloroacetaldehyde:NAD+ oxidoreductase (No1) (r_4305No1)
   H2O + NAD + Chloroacetaldehyde + 4.1152e-06 holo_prot_Q04458 => H+ + NADH + Chloroacetic acid  (cytoplasm)
   Genes: HFD1 [YMR110C]

3364. Chloroacetaldehyde:NAD+ oxidoreductase (reversible) (No1) (r_4305_REVNo1)
   H+ + NADH + Chloroacetic acid + 1.1574e-06 holo_prot_Q04458 => H2O + NAD + Chloroacetaldehyde  (cytoplasm)
   Genes: HFD1 [YMR110C]

3365. Aldehyde:NAD+ oxidoreductase (No1) (r_4306No1)
   H2O + NAD + Perillyl aldehyde + 4.1152e-06 holo_prot_Q04458 => H+ + NADH + Perillic acid  (cytoplasm)
   Genes: HFD1 [YMR110C]

3366. Aldehyde:NAD+ oxidoreductase (reversible) (No1) (r_4306_REVNo1)
   H+ + NADH + Perillic acid + 1.1574e-06 holo_prot_Q04458 => H2O + NAD + Perillyl aldehyde  (cytoplasm)
   Genes: HFD1 [YMR110C]

3367. farnesal:NAD+ oxidoreductase (No1) (r_4307No1)
   H2O + NAD + 2-trans,6-trans-Farnesal + 4.1152e-06 holo_prot_Q04458 => H+ + NADH + Farnesoic acid  (cytoplasm)
   Genes: HFD1 [YMR110C]

3368. farnesal:NAD+ oxidoreductase (reversible) (No1) (r_4307_REVNo1)
   H+ + NADH + Farnesoic acid + 1.1574e-06 holo_prot_Q04458 => H2O + NAD + 2-trans,6-trans-Farnesal  (cytoplasm)
   Genes: HFD1 [YMR110C]

3369. draw_prot_Q04533
   74.3125 prot_pool => holo_prot_Q04533  (cytoplasm)
   Genes: YML082W

3370. draw_prot_Q04728
   47.8482 prot_pool => holo_prot_Q04728  (cytoplasm)
   Genes: ARG7 [YMR062C]

3371. holo_prot_Q04728 translocation
   14.08 ATP [mitochondrion] + 14.08 H2O [mitochondrion] + holo_prot_Q04728 [cytoplasm] + 0.0047081 holo_prot_P10507 [mitochondrion] + 0.0047081 holo_prot_P11914 [mitochondrion] + 0.0119136 holo_prot_P0CS90 [mitochondrion] + 0.0238272 holo_prot_P38523 [mitochondrion] + 0.0119136 holo_prot_P42949 [mitochondrion] + 0.0119136 holo_prot_Q01852 [mitochondrion] + 0.0119136 holo_prot_Q07914 [mitochondrion] + 0.0119136 holo_prot_P32897 [mitochondrial membrane] + 0.0119136 holo_prot_P39515 [mitochondrial membrane] + 0.0119136 holo_prot_P53220 [mitochondrial membrane] + 0.0119136 holo_prot_Q02776 [mitochondrial membrane] + 0.00497222 holo_prot_P07213 [mitochondrial outer membrane] + 0.00994444 holo_prot_P23644 [mitochondrial outer membrane] + 0.00994444 holo_prot_P33448 [mitochondrial outer membrane] + 0.00497222 holo_prot_P35180 [mitochondrial outer membrane] + 0.00994444 holo_prot_P49334 [mitochondrial outer membrane] + 0.00994444 holo_prot_P53507 [mitochondrial outer membrane] + 0.00994444 holo_prot_P80967 [mitochondrial outer membrane] => 14.08 ADP [mitochondrion] + 14.08 H+ [mitochondrion] + 14.08 phosphate [mitochondrion] + prot_presequence [mitochondrion] + holo_prot_Q04728 [mitochondrion]
   Genes: TOM5 [YPR133W-A] and TOM6 [YOR045W] and TOM7 [YNL070W] and TOM20 [YGR082W] and TOM22 [YNL131W] and TOM40 [YMR203W] and TOM70 [YNL121C] and TIM17 [YJL143W] and TIM21 [YGR033C] and TIM23 [YNR017W] and TIM50 [YPL063W] and TIM44 [YIL022W] and PAM16 [YJL104W] and PAM18 [YLR008C] and SSC1 [YJR045C] and MGE1 [YOR232W] and MAS1 [YLR163C] and MAS2 [YHR024C] and ARG7 [YMR062C]

3372. draw_prot_Q04792
   65.9893 prot_pool => holo_prot_Q04792  (cytoplasm)
   Genes: GAD1 [YMR250W]

3373. draw_prot_Q04806
   42.4024 prot_pool => holo_prot_Q04806  (cytoplasm)
   Genes: GTO3 [YMR251W]

3374. draw_prot_Q04894
   39.6171 prot_pool => holo_prot_Q04894  (cytoplasm)
   Genes: ADH6 [YMR318C]

3375. draw_prot_Q04902
   26.0392 prot_pool => holo_prot_Q04902  (cytoplasm)
   Genes: SNO4 [YMR322C]

3376. draw_prot_Q04935
   23.7578 prot_pool => holo_prot_Q04935  (cytoplasm)
   Genes: COX20 [YDR231C]

3377. holo_prot_Q04935 translocation
   holo_prot_Q04935 [cytoplasm] + 0.0047081 holo_prot_P40051 [mitochondrion] + 0.0047081 holo_prot_P10507 [mitochondrion] + 0.0047081 holo_prot_P11914 [mitochondrion] + 0.0119136 holo_prot_P32897 [mitochondrial membrane] + 0.0119136 holo_prot_P39515 [mitochondrial membrane] + 0.0119136 holo_prot_P53220 [mitochondrial membrane] + 0.0119136 holo_prot_Q02776 [mitochondrial membrane] + 0.00497222 holo_prot_P07213 [mitochondrial outer membrane] + 0.00994444 holo_prot_P23644 [mitochondrial outer membrane] + 0.00994444 holo_prot_P33448 [mitochondrial outer membrane] + 0.00497222 holo_prot_P35180 [mitochondrial outer membrane] + 0.00994444 holo_prot_P49334 [mitochondrial outer membrane] + 0.00994444 holo_prot_P53507 [mitochondrial outer membrane] + 0.00994444 holo_prot_P80967 [mitochondrial outer membrane] => prot_presequence [mitochondrion] + holo_prot_Q04935 [mitochondrial membrane]
   Genes: TOM5 [YPR133W-A] and TOM6 [YOR045W] and TOM7 [YNL070W] and TOM20 [YGR082W] and TOM22 [YNL131W] and TOM40 [YMR203W] and TOM70 [YNL121C] and TIM17 [YJL143W] and TIM21 [YGR033C] and TIM23 [YNR017W] and TIM50 [YPL063W] and MAS1 [YLR163C] and MAS2 [YHR024C] and ICP55 [YER078C] and COX20 [YDR231C]

3378. draw_prot_Q04952
   207.481 prot_pool => holo_prot_Q04952  (cytoplasm)
   Genes: FKS3 [YMR306W]

3379. draw_prot_Q04958
   187.131 prot_pool => holo_prot_Q04958  (cytoplasm)
   Genes: NTE1 [YML059C]

3380. draw_prot_Q05016
   29.1581 prot_pool => holo_prot_Q05016  (cytoplasm)
   Genes: ORA1 [YMR226C]

3381. draw_prot_Q05506
   69.5242 prot_pool => holo_prot_Q05506  (cytoplasm)
   Genes: YDR341C

3382. draw_prot_Q05521
   33.5137 prot_pool => holo_prot_Q05521  (cytoplasm)
   Genes: DPP1 [YDR284C]

3383. draw_prot_Q05533
   32.0921 prot_pool => holo_prot_Q05533  (cytoplasm)
   Genes: INM2 [YDR287W]

3384. draw_prot_Q05567
   65.5649 prot_pool => holo_prot_Q05567  (cytoplasm)
   Genes: DPL1 [YDR294C]

3385. draw_prot_Q05584
   31.3261 prot_pool => holo_prot_Q05584  (cytoplasm)
   Genes: GLO2 [YDR272W]

3386. draw_prot_Q05779
   29.9582 prot_pool => holo_prot_Q05779  (cytoplasm)
   Genes: COQ9 [YLR201C]

3387. holo_prot_Q05779 translocation
   9.76 ATP [mitochondrion] + 9.76 H2O [mitochondrion] + 3.6 PMF [mitochondrial intermembrane space] + holo_prot_Q05779 [cytoplasm] + 0.0047081 holo_prot_P10507 [mitochondrion] + 0.0047081 holo_prot_P11914 [mitochondrion] + 0.0119136 holo_prot_P0CS90 [mitochondrion] + 0.0238272 holo_prot_P38523 [mitochondrion] + 0.0119136 holo_prot_P42949 [mitochondrion] + 0.0119136 holo_prot_Q01852 [mitochondrion] + 0.0119136 holo_prot_Q07914 [mitochondrion] + 0.0119136 holo_prot_P32897 [mitochondrial membrane] + 0.0119136 holo_prot_P39515 [mitochondrial membrane] + 0.0119136 holo_prot_P53220 [mitochondrial membrane] + 0.0119136 holo_prot_Q02776 [mitochondrial membrane] + 0.00497222 holo_prot_P07213 [mitochondrial outer membrane] + 0.00994444 holo_prot_P23644 [mitochondrial outer membrane] + 0.00994444 holo_prot_P33448 [mitochondrial outer membrane] + 0.00497222 holo_prot_P35180 [mitochondrial outer membrane] + 0.00994444 holo_prot_P49334 [mitochondrial outer membrane] + 0.00994444 holo_prot_P53507 [mitochondrial outer membrane] + 0.00994444 holo_prot_P80967 [mitochondrial outer membrane] => 9.76 ADP [mitochondrion] + 9.76 H+ [mitochondrion] + 9.76 phosphate [mitochondrion] + 3.6 PMF [mitochondrion] + prot_presequence [mitochondrion] + holo_prot_Q05779 [mitochondrion]
   Genes: TOM5 [YPR133W-A] and TOM6 [YOR045W] and TOM7 [YNL070W] and TOM20 [YGR082W] and TOM22 [YNL131W] and TOM40 [YMR203W] and TOM70 [YNL121C] and TIM17 [YJL143W] and TIM21 [YGR033C] and TIM23 [YNR017W] and TIM50 [YPL063W] and TIM44 [YIL022W] and PAM16 [YJL104W] and PAM18 [YLR008C] and SSC1 [YJR045C] and MGE1 [YOR232W] and MAS1 [YLR163C] and MAS2 [YHR024C] and COQ9 [YLR201C]

3388. draw_prot_Q05788
   33.7546 prot_pool => holo_prot_Q05788  (cytoplasm)
   Genes: PNP1 [YLR209C]

3389. draw_prot_Q05871
   31.698 prot_pool => holo_prot_Q05871  (cytoplasm)
   Genes: ECI1 [YLR284C]

3390. draw_prot_Q05874
   29.6323 prot_pool => holo_prot_Q05874  (cytoplasm)
   Genes: NNT1 [YLR285W]